Methionine Metabolism in Xanthomarina gelatinilytica AK20
Subsystem of EMBL GEMs Xanthomarina gelatinilytica AK20, a genome-scale metabolic model of Xanthomarina gelatinilytica AK20. It holds 19 reactions and 11 genes.
The model file names no subsystems; reactions are grouped by the subsystem or pathway that their identifiers have in BiGG, VMH, KEGG or MetaCyc, so a group may be only a fragment of its pathway.

1. Adenosylhomocysteinase, EC 3.3.1.1
   S-Adenosyl-L-homocysteine + H2O <-> Adenosine + L-Homocysteine  (cytosol)
   Genes: ahcY

2. Cystathionine beta synthase, EC 4.2.1.22
   L-Homocysteine + L-Serine -> L-Cystathionine + H2O  (cytosol)
   Genes: D778_RS12215 or D778_RS08120

3. Cystathionine g lyase, EC 4.4.1.1
   L-Cystathionine + H2O -> 2-Oxobutanoate + L-Cysteine + Ammonium  (cytosol)
   Genes: D778_RS01350

4. Metb1, EC 2.5.1.48
   L-Cysteine + O Acetyl L homoserine -> Acetate + L-Cystathionine + H+  (cytosol)
   Genes: D778_RS01350

5. Cystathionine b-lyase, EC 4.4.1.8
   L-Cystathionine + H2O -> L-Homocysteine + Ammonium + Pyruvate  (cytosol)
   Genes: D778_RS13845

6. Methionine synthase, EC 2.1.1.13
   5-Methyltetrahydrofolate + L-Homocysteine -> H+ + L-Methionine + 5,6,7,8-Tetrahydrofolate  (cytosol)
   Genes: metH

7. Methionine adenosyltransferase, EC 2.5.1.6
   ATP + H2O + L-Methionine -> S-Adenosyl-L-methionine + Phosphate + Diphosphate  (cytosol)
   Genes: metK

8. Methionine g lyase, EC 4.4.1.11
   H2O + L-Methionine -> 2-Oxobutanoate + Ammonium + Methanethiol  (cytosol)
   Genes: D778_RS13845

9. Methionine oxidation (spontaneous)
   Hydrogen peroxide + L-Methionine -> H2O + L-Methionine Sulfoxide  (cytosol)
   Genes: none (spontaneous)

10. L-methionine-S-oxide reductase, EC 1.8.4.14
   L-Methionine Sulfoxide + Reduced thioredoxin -> H2O + L-Methionine + Oxidized thioredoxin  (cytosol)
   Genes: msrA or msrB

11. Methionine oxidation 2 (spontaneous)
   Hydrogen peroxide + L-Methionine -> H2O + L-methionine-R-sulfoxide  (cytosol)
   Genes: none (spontaneous)

12. L-methionine-R-sulfoxide reductase, EC 1.8.4.14
   L-methionine-R-sulfoxide + Reduced thioredoxin -> H2O + L-Methionine + Oxidized thioredoxin  (cytosol)
   Genes: msrB or (D778_RS03565 and msrB) or (trxA and msrB)

13. METS, EC 2.1.1.13
   5-Methyltetrahydrofolate + L-Homocysteine -> L-Methionine + 5,6,7,8-Tetrahydrofolate  (cytosol)
   Genes: metH

14. O-succinylhomoserine lyase (L-cysteine), EC 2.5.1.48
   L-Cysteine + O-Succinyl-L-homoserine -> L-Cystathionine + H+ + Succinate  (cytosol)
   Genes: D778_RS01350

15. Homoserine O trans acetylase, EC 2.3.1.31
   Acetyl-CoA + L-Homoserine <-> CoA + O Acetyl L homoserine  (cytosol)

16. O acetylhomoserine  thiol  lyase, EC 2.5.1.49
   Hydrogen sulfide + O Acetyl L homoserine -> Acetate + H+ + L-Homocysteine  (cytosol)
   Genes: D778_RS01350

17. Homoserine O-succinyltransferase, EC 2.3.1.46
   L-Homoserine + Succinyl-CoA -> CoA + O-Succinyl-L-homoserine  (cytosol)

18. O-succinylhomoserine lyase (H2S), EC 2.5.1.48
   Hydrogen sulfide + O-Succinyl-L-homoserine -> H+ + L-Homocysteine + Succinate  (cytosol)
   Genes: D778_RS01350

19. O succinylhomoserine lyase  elimination   reversible, EC 4.2.99.9
   H2O + O-Succinyl-L-homoserine -> 2-Oxobutanoate + H+ + Ammonium + Succinate  (cytosol)
   Genes: D778_RS01350